Phosphatidylglycerol biosynthesis in Camelus dromedarius

Class: Phospholipid metabolism. Proteins placed by automatic annotation (unreviewed entries).

Sub-pathway: phosphatidylglycerol from CDP-diacylglycerol
Step 1 of 2: CDP-diacylglycerol--glycerol-3-phosphate 1-phosphatidyltransferase (EC 2.7.8.5). Genes: Cadr_000019886 (A0A5N4D4J6)
  a CDP-1,2-diacyl-sn-glycerol + sn-glycerol 3-phosphate = a 1,2-diacyl-sn-glycero-3-phospho-(1'-sn-glycero-3'-phosphate) + CMP + H(+) [RHEA:12593]
